A KEGG organism pathway
Organism: Bradyrhizobium zaerense LLZ17
Projected from a reference pathway through KEGG orthologs, so not all of it need apply to this organism.
Only part of this genome's gene assignments is listed here.

Reactions:
  5,10-Methylenetetrahydrofolate <=> 5,10-Methenyltetrahydrofolate. 5,10-Methylenetetrahydrofolate + NADP+ <=> 5,10-Methenyltetrahydrofolate + NADPH (R01220, EC 1.5.1.5). Catalysed by methylenetetrahydrofolate dehydrogenase (NADP+) / methenyltetrahydrofolate cyclohydrolase: folD (AB8Z38_22815).
  5,10-Methenyltetrahydrofolate <=> 10-Formyltetrahydrofolate. 5,10-Methenyltetrahydrofolate + H2O <=> 10-Formyltetrahydrofolate + H+ (R01655, EC 3.5.4.9). Catalysed by methylenetetrahydrofolate dehydrogenase (NADP+) / methenyltetrahydrofolate cyclohydrolase: folD.
  S-Adenosyl-L-homocysteine => L-Homocysteine. S-Adenosyl-L-homocysteine + H2O <=> Adenosine + L-Homocysteine (R00192, EC 3.13.2.1). Catalysed by adenosylhomocysteinase: ahcY (AB8Z38_00515).
  Tetrahydrofolate <=> 5,10-Methylenetetrahydrofolate. [Protein]-S8-aminomethyldihydrolipoyllysine + Tetrahydrofolate <=> Dihydrolipoylprotein + 5,10-Methylenetetrahydrofolate + Ammonia (R04125, EC 2.1.2.10). Catalysed by glycine cleavage system T protein (aminomethyltransferase): gcvT (AB8Z38_01325).
  5,10-Methenyltetrahydrofolate => Folinic acid. Folinic acid <=> 5,10-Methenyltetrahydrofolate + H2O (R02300, EC 2.1.2.10). Catalysed by glycine cleavage system T protein (aminomethyltransferase): gcvT.
  10-Formyltetrahydrofolate => Tetrahydrofolate. 10-Formyltetrahydrofolate + H2O <=> Formate + Tetrahydrofolate (R00944, EC 3.5.1.10). Catalysed by formyltetrahydrofolate deformylase: purU (AB8Z38_00460).
  10-Formyltetrahydrofolate <=> Tetrahydrofolate. 10-Formyltetrahydrofolate + 1-(5'-Phosphoribosyl)-5-amino-4-imidazolecarboxamide <=> Tetrahydrofolate + 1-(5'-Phosphoribosyl)-5-formamido-4-imidazolecarboxamide (R04560, EC 2.1.2.3). Catalysed by phosphoribosylaminoimidazolecarboxamide formyltransferase / IMP cyclohydrolase: purH (AB8Z38_23105).

Other genes on the map:
  lpdA (AB8Z38_22340): dihydrolipoyl dehydrogenase [K00382; EC 1.8.1.4]

This pathway is One carbon pool by folate - Bradyrhizobium zaerense LLZ17.
KEGG pathway bral00670
Class: Metabolism > Metabolism of cofactors and vitamins
